Terpenoid backbone biosynthesis - Sugiyamaella lignohabitans
KEGG pathway slb00900
Organism: Sugiyamaella lignohabitans (Eukaryotes > Fungi > Ascomycetes > Dipodascomycetes)
Derived from the reference map by orthology, which does not show that the pathway is active here.
Class: Metabolism > Metabolism of terpenoids and polyketides

C5 isoprenoid biosynthesis, mevalonate pathway (module M00095, complete in this genome)
Step 1: Acetyl-CoA <=> Acetoacetyl-CoA. 2 Acetyl-CoA <=> CoA + Acetoacetyl-CoA (R00238, EC 2.3.1.9). Catalysed by acetyl-CoA C-acetyltransferase: ERG10 (AWJ20_239), ERG10 (AWJ20_4994).
Step 2: Acetoacetyl-CoA + Acetyl-CoA => (S)-3-Hydroxy-3-methylglutaryl-CoA. (S)-3-Hydroxy-3-methylglutaryl-CoA + CoA <=> Acetyl-CoA + H2O + Acetoacetyl-CoA (R01978, EC 2.3.3.10). Catalysed by hydroxymethylglutaryl-CoA synthase: ERG13 (AWJ20_88).
Step 3: (S)-3-Hydroxy-3-methylglutaryl-CoA => (R)-Mevalonate. (R)-Mevalonate + CoA + 2 NADP+ <=> (S)-3-Hydroxy-3-methylglutaryl-CoA + 2 NADPH + 2 H+ (R02082, EC 1.1.1.34). Catalysed by hydroxymethylglutaryl-CoA reductase (NADPH): HMG1 (AWJ20_1837).
Step 4: (R)-Mevalonate => (R)-5-Phosphomevalonate. ATP + (R)-Mevalonate <=> ADP + (R)-5-Phosphomevalonate (R02245, EC 2.7.1.36). Catalysed by mevalonate kinase: ERG12 (AWJ20_182).
Step 5: (R)-5-Phosphomevalonate => (R)-5-Diphosphomevalonate. ATP + (R)-5-Phosphomevalonate <=> ADP + (R)-5-Diphosphomevalonate (R03245, EC 2.7.4.2). Catalysed by phosphomevalonate kinase: ERG8 (AWJ20_1724).
Step 6: (R)-5-Diphosphomevalonate => Isopentenyl diphosphate. ATP + (R)-5-Diphosphomevalonate <=> ADP + Orthophosphate + Isopentenyl diphosphate + CO2 (R01121, EC 4.1.1.33). Catalysed by diphosphomevalonate decarboxylase: MVD1 (AWJ20_2601).
Step 7: Isopentenyl diphosphate <=> Dimethylallyl diphosphate (R01123, EC 5.3.3.2). Catalysed by isopentenyl-diphosphate Delta-isomerase: IDI1 (AWJ20_636).

C10-C20 isoprenoid biosynthesis, bacteria (module M00364, partly present)
Step 1: Dimethylallyl diphosphate + Isopentenyl diphosphate => Geranyl diphosphate. Dimethylallyl diphosphate + Isopentenyl diphosphate <=> Diphosphate + Geranyl diphosphate (R01658, EC 2.5.1.1). Catalysed by farnesyl diphosphate synthase: ERG20 (AWJ20_2504).
Step 2: Geranyl diphosphate + Isopentenyl diphosphate => trans,trans-Farnesyl diphosphate. Geranyl diphosphate + Isopentenyl diphosphate <=> Diphosphate + trans,trans-Farnesyl diphosphate (R02003, EC 2.5.1.10). Catalysed by farnesyl diphosphate synthase: ERG20.
Step 3: trans,trans-Farnesyl diphosphate + Isopentenyl diphosphate => Geranylgeranyl diphosphate. Reaction R02061. No gene is listed for this step.

Further reactions
- trans,trans-Farnesyl diphosphate => ditrans,polycis-Polyprenyl diphosphate. trans,trans-Farnesyl diphosphate + n Isopentenyl diphosphate <=> ditrans,polycis-Polyprenyl diphosphate + n Diphosphate (R05556, EC 2.5.1.87). Catalysed by ditrans,polycis-polyprenyl diphosphate synthase: RER2 (AWJ20_395); dehydrodolichyl diphosphate syntase complex subunit NUS1: NUS1 (AWJ20_3988).
- trans,trans-Farnesyl diphosphate => all-trans-Hexaprenyl diphosphate. trans,trans-Farnesyl diphosphate + 3 Isopentenyl diphosphate <=> all-trans-Hexaprenyl diphosphate + 3 Diphosphate (R09245, EC 2.5.1.83). Catalysed by hexaprenyl diphosphate synthase: COQ1 (AWJ20_394).
- trans,trans-Farnesyl diphosphate => S-Farnesyl protein. trans,trans-Farnesyl diphosphate + Protein-cysteine <=> S-Farnesyl protein + Diphosphate (R09844, EC 2.5.1.58). Catalysed by protein farnesyltransferase subunit beta: RAM1 (AWJ20_887); protein farnesyltransferase/geranylgeranyltransferase type-1 subunit alpha: RAM2 (AWJ20_185).
- S-Farnesyl protein => Protein C-terminal S-farnesyl-L-cysteine. S-Farnesyl protein + H2O <=> Protein C-terminal S-farnesyl-L-cysteine + Peptide (R09845, EC 3.4.24.84). Catalysed by STE24 endopeptidase: STE24 (AWJ20_2266).
- Farnesylcysteine => 2-trans,6-trans-Farnesal. Farnesylcysteine + Oxygen + H2O <=> 2-trans,6-trans-Farnesal + L-Cysteine + Hydrogen peroxide (R09562, EC 1.8.3.5, 1.8.3.6). Catalysed by prenylcysteine oxidase / farnesylcysteine lyase: AWJ20_3123.
- Geranylgeranyl diphosphate => all-trans-Hexaprenyl diphosphate. Geranylgeranyl diphosphate + 2 Isopentenyl diphosphate <=> all-trans-Hexaprenyl diphosphate + 2 Diphosphate (R09246, EC 2.5.1.82). Catalysed by hexaprenyl diphosphate synthase: COQ1.

Modules complete in this genome
- C5 isoprenoid biosynthesis, mevalonate pathway (M00095)
